# Vesicle trafficking > endomembrane trafficking > ESCRT (Endosomal Sorting Complex Required for Transport) complexes > VPS4-VTA1 ESCRT-disassembly complex > VTA1 regulator component

Organism: Ostreococcus lucimarinus
Source: MapMan bin assignment (Mercator4 X4, Ensembl Plants 39)

Genes assigned to this bin (1):
- OSTLU_27567 (hypothetical protein)

Identifier: 22.6.4.4.2
Parent bin: Vesicle trafficking > endomembrane trafficking > ESCRT (Endosomal Sorting Complex Required for Transport) complexes > VPS4-VTA1 ESCRT-disassembly complex
